Phosphate and sulfur in Actinoplanes regularis DSM 43151
Subsystem of EMBL GEMs Actinoplanes regularis DSM 43151, a genome-scale metabolic model of Actinoplanes regularis DSM 43151. It holds 8 reactions and 2 genes.
The model file names no subsystems; reactions are grouped by the subsystem or pathway that their identifiers have in BiGG, VMH, KEGG or MetaCyc, so a group may be only a fragment of its pathway.

1. FMN dependent monooxygenase  ethanesulfonate (FDMO1)
   O2 + Ethanesulfonate + Flavin mononucleotide reduced -> Acetaldehyde + FMN + H+ + H2O + Sulfite  (cytosol)
   Genes: WP_089298847.1

2. Sulfite reductase  NADPH2 (SULR_1), EC 1.8.1.2
   4 H+ + 3 Nicotinamide adenine dinucleotide phosphate - reduced + Sulfite -> 3 H2O + Hydrogen sulfide + 3 Nicotinamide adenine dinucleotide phosphate  (cytosol)
   Genes: WP_089296870.1

3. FmnRD dependent monooxygenase  methanesulfonate (FDMO_1)
   Methanesulfonate + O2 + Flavin mononucleotide reduced -> Formaldehyde + FMN + H+ + H2O + Sulfite  (cytosol)
   Genes: WP_089298847.1

4. FMN dependent monooxygenase  butanesulfonate (FDMO2_1)
   O2 + Butanesulfonate + Flavin mononucleotide reduced -> Butanal + FMN + H+ + H2O + Sulfite  (cytosol)
   Genes: WP_089298847.1

5. FMN dependent monooxygenase  hexanesulfonate (FDMO3_1)
   O2 + Flavin mononucleotide reduced + Hexanesulfonate -> FMN + H+ + H2O + Sulfite + Hexanal  (cytosol)
   Genes: WP_089298847.1

6. FMN dependent monooxygenase  taurine (FDMO4_1)
   O2 + Taurine + Flavin mononucleotide reduced -> FMN + H+ + H2O + Sulfite + Aminoacetaldehyde  (cytosol)
   Genes: WP_089298847.1

7. FMN dependent monooxygenase  sulfoacetate (FDMO5_1)
   O2 + Flavin mononucleotide reduced + Sulfoacetate -> FMN + Glyoxylate + H+ + H2O + Sulfite  (cytosol)
   Genes: WP_089298847.1

8. FMN dependent monooxygenase  isethionate (FDMO6_1)
   O2 + Flavin mononucleotide reduced + Isethionate -> FMN + Glycolaldehyde + H+ + H2O + Sulfite  (cytosol)
   Genes: WP_089298847.1